Organism: Lactuca sativa
Source: MapMan bin assignment (PLAZA 5.0)

Genes assigned to this bin (1):
- Lsat_1_v5_gn_1_10481

MapMan bin: Cell cycle organisation > organellar DNA replication > RNA primer removal > plastidial RNA exonuclease
Identifier: 13.5.6.1
Parent bin: Cell cycle organisation > organellar DNA replication > RNA primer removal
